# Solute transport > carrier-mediated transport > IT superfamily > DASS family

Organism: Spirodela polyrhiza
Source: MapMan bin assignment (PLAZA 5.0)

Solute transport > carrier-mediated transport > IT superfamily > DASS family > di-/tricarboxylate transporter (TDT) (1):
- Spipo0G0112000

Solute transport > carrier-mediated transport > IT superfamily > DASS family > dicarboxylate:malate antiporter (DIT) (3):
Spipo20G0022300, Spipo0G0158400, Spipo0G0175500

Identifier: 24.2.7.1
Parent bin: Solute transport > carrier-mediated transport > IT superfamily
Child terms with annotated genes: Solute transport > carrier-mediated transport > IT superfamily > DASS family > di-/tricarboxylate transporter (TDT) (1); Solute transport > carrier-mediated transport > IT superfamily > DASS family > dicarboxylate:malate antiporter (DIT) (3)
